AGORA2 Lachnospiraceae nov ERR1022480: Propanoate metabolism
Organism: Lachnospiraceae nov ERR1022480
5 reactions and 12 genes.
Reactions are grouped by the subsystem they have in other AGORA2 strains.

1. S Propane 1 2 diol dehydratase (12PPDSDH), EC 4.2.1.28
   (S)-propane-1,2-diol → Water + Propanal  (cytoplasm)
   Genes: ERR1022480.contigs.RAST.CDS.2710 or ERR1022480.contigs.RAST.CDS.2708 or ERR1022480.contigs.RAST.CDS.2709

2. Acetoacetyl Coenzyme A:Acetate Coa-Transferase (AACOAT), EC 6.2.1.16
   Acetoacetate + ATP + Coenzyme A → Acetoacetyl-CoA + AMP + Diphosphate  (cytoplasm)
   Genes: (ERR1022480.contigs.RAST.CDS.193 or ERR1022480.contigs.RAST.CDS.1991) and unknown gene

3. 2-Oxobutanoate formate lyase (OBTFL), EC 2.3.1.54
   2-Oxobutanoate + Coenzyme A → Formate + Propanoyl-CoA  (cytoplasm)
   Genes: ERR1022480.contigs.RAST.CDS.2848 or ERR1022480.contigs.RAST.CDS.2419 or ERR1022480.contigs.RAST.CDS.913 or ERR1022480.contigs.RAST.CDS.36

4. Phosphate acetyltransferase (PTA2), EC 2.3.1.8
   hydrogenphosphate + Propanoyl-CoA → Coenzyme A + Propanoyl phosphate  (cytoplasm)
   Genes: ERR1022480.contigs.RAST.CDS.653 or ERR1022480.contigs.RAST.CDS.1974

5. Propionate kinase (PPAKr), EC 2.7.2.1
   ADP + Propanoyl phosphate ⇌ ATP + Propionate  (cytoplasm)
   Genes: ERR1022480.contigs.RAST.CDS.2762

Genes: ERR1022480.contigs.RAST.CDS.2710, ERR1022480.contigs.RAST.CDS.2708, ERR1022480.contigs.RAST.CDS.2709, ERR1022480.contigs.RAST.CDS.193, ERR1022480.contigs.RAST.CDS.1991, ERR1022480.contigs.RAST.CDS.2848, ERR1022480.contigs.RAST.CDS.2419, ERR1022480.contigs.RAST.CDS.913, ERR1022480.contigs.RAST.CDS.36, ERR1022480.contigs.RAST.CDS.2762, ERR1022480.contigs.RAST.CDS.653, ERR1022480.contigs.RAST.CDS.1974